One subsystem of EMBL GEMs Pimelobacter simplex VKM Ac 2033D, a genome-scale metabolic model of Pimelobacter simplex VKM Ac 2033D: 6 reactions and 4 genes.
The model file names no subsystems; reactions are grouped by the subsystem or pathway that their identifiers have in BiGG, VMH, KEGG or MetaCyc, so a group may be only a fragment of its pathway.

1. Acyl Carrier Protein Synthase, EC 3.6.1.-
   CoA + H2O -> 2 H+ + Pantetheine 4'-phosphate + Adenosine 3',5'-bisphosphate  (cytosol)
   Genes: KR76_RS03090 [WP_082003522_1]

2. Hydroxymethylpyrimidine kinase (CTP)
   4-Amino-5-hydroxymethyl-2-methylpyrimidine + CTP -> 4-Amino-2-methyl-5-phosphomethylpyrimidine + CDP + H+  (cytosol)
   Genes: thiE [WP_038677284_1]

3. Hydroxymethylpyrimidine kinase (UTP)
   4-Amino-5-hydroxymethyl-2-methylpyrimidine + UTP -> 4-Amino-2-methyl-5-phosphomethylpyrimidine + H+ + UDP  (cytosol)
   Genes: thiE [WP_038677284_1]

4. Hydroxymethylpyrimidine kinase (GTP)
   4-Amino-5-hydroxymethyl-2-methylpyrimidine + GTP -> 4-Amino-2-methyl-5-phosphomethylpyrimidine + GDP + H+  (cytosol)
   Genes: thiE [WP_038677284_1]

5. 2C-methyl-D-erythritol 2,4 cyclodiphosphate dehydratase
   2-C-methyl-D-erythritol 2,4-cyclodiphosphate + H+ + Ferredoxin (reduced form 4:2) -> 1-hydroxy-2-methyl-2-(E)-butenyl 4-diphosphate + H2O + Ferredoxin (oxidized form 4:2)  (cytosol)
   Genes: ispG [WP_038678163_1]

6. Phosphopantothenate-cysteine ligase, EC 6.3.2.5
   D-4'-Phosphopantothenate + CTP + L-Cysteine -> N-((R)-4-Phosphopantothenoyl)-L-cysteine + CDP + H+ + Phosphate  (cytosol)
   Genes: coaBC [WP_038679279_1]

Subsystem: Vitamins and Cofactor Biosynthesis